L-homocysteine biosynthesis in Musca domestica

Class: Amino-acid biosynthesis. Proteins placed by automatic annotation (unreviewed entries).

Sub-pathway: L-homocysteine from S-adenosyl-L-homocysteine
Step 1 of 1: adenosylhomocysteinase (EC 3.13.2.1). Genes: T1PCH0, T1PGB8
  S-adenosyl-L-homocysteine + H2O = L-homocysteine + adenosine [RHEA:21708]
